A KEGG organism pathway
Organism: Apilactobacillus apinorum (Prokaryotes > Bacteria > Bacilli > Apilactobacillus)
Genes are placed on KEGG's reference pathway by orthology. The organism may not use every step.

Interactions and regulation (reference wiring, genes placed by orthology)
beta-Lactam antibiotics inhibits AAPFHON13_06560 [mrcA] and AAPFHON13_05920 [pbp2A].
beta-Lactam antibiotics indirectly activates AAPFHON13_10980 [oppA] group (AAPFHON13_10980 [oppA], AAPFHON13_12450 [oppA], AAPFHON13_12750 [oppA], AAPFHON13_10970 [oppB], AAPFHON13_10960 [oppC], AAPFHON13_10950 [oppD], AAPFHON13_10940 [oppF]).

Genes
AAPFHON13_10980: Peptide ABC superfamily ATP binding cassette transporter, binding protein [K15580]
AAPFHON13_12450: ABC transporter, substrate-binding protein, family [K15580]
AAPFHON13_12750: Peptide ABC superfamily ATP binding cassette transporter, binding protein [K15580]
AAPFHON13_10970: ABC-type dipeptide/oligopeptide/nickel transport system, permease component [K15581]
AAPFHON13_10960: Oligopeptide ABC superfamily ATP binding cassette transporter, membrane protein [K15582]
AAPFHON13_10950: Oligopeptide transport ATP-binding protein OppD [K15583]
AAPFHON13_10940: ABC superfamily ATP binding cassette transporter, ABC protein [K10823]
AAPFHON13_06560: Penicillin-binding protein, 1A family [K05366; EC 2.4.99.28, 3.4.16.4]
AAPFHON13_05920: Penicillin-binding protein, 1A family [K12555; EC 2.4.99.28, 3.4.16.4]

This pathway is beta-Lactam resistance - Apilactobacillus apinorum.
KEGG pathway aapn01501
Class: Human Diseases > Drug resistance: antimicrobial
